Ubiquinone biosynthesis in Pseudalkalibacillus hwajinpoensis KcN21-2

Genome GCF_020524205.2 (Bacilli); 3 of 9 orthologous groups present.

- UbiH, 2-polyprenyl-6-methoxyphenol hydroxylase (COG0654; EC 1.14.13.240): LC071_RS09305 (WP_306109538.1, 387 aa), LC071_RS17885 (WP_226616601.1, 507 aa), LC071_RS20405 (WP_226612550.1, 443 aa)
- AarF, Probable protein kinase of UbiI (COG0661): LC071_RS19665 (WP_306109203.1, 468 aa), LC071_RS19670 (WP_306109204.1, 102 aa)
- UbiG, 2-polyprenyl-6-hydroxyphenol methylase (COG2227; EC 2.1.1.222): LC071_RS04430 (WP_226615447.1, 242 aa), LC071_RS11115 (WP_226615843.1, 348 aa), LC071_RS14280 (WP_226616521.1, 388 aa), LC071_RS16545 (WP_226616270.1, 259 aa)
Not found in this genome: UbiC (COG3161), UbiA (COG0382), UbiD (COG0043), UbiX (COG0163), COQ7 (COG2941), COQ4 (COG5031)
